maker-scaffold09786-augustus-gene-0.7 targets (part 3 of 3)
Castanea mollissima, PlantRegMap

Genes with the motif in their promoter, continued:
maker-scaffold02560-augustus-gene-0.19, maker-scaffold02564-augustus-gene-0.12, maker-scaffold02581-snap-gene-0.31, maker-scaffold02593-augustus-gene-0.18, maker-scaffold02668-snap-gene-0.26, maker-scaffold02689-snap-gene-0.32, maker-scaffold02690-augustus-gene-0.15, maker-scaffold02695-augustus-gene-0.27, maker-scaffold02719-augustus-gene-0.24, maker-scaffold02728-augustus-gene-0.38, maker-scaffold02771-snap-gene-0.19, maker-scaffold02784-augustus-gene-0.30, maker-scaffold02823-augustus-gene-0.28, maker-scaffold02857-snap-gene-0.23, maker-scaffold02910-snap-gene-0.22, maker-scaffold02924-snap-gene-0.19, maker-scaffold02959-augustus-gene-0.14, maker-scaffold03031-snap-gene-0.22, maker-scaffold03039-augustus-gene-0.25, maker-scaffold03040-snap-gene-0.23, maker-scaffold03085-augustus-gene-0.18, maker-scaffold03096-augustus-gene-0.16, maker-scaffold03126-snap-gene-0.23, maker-scaffold03141-augustus-gene-0.18, maker-scaffold03195-augustus-gene-0.20,
maker-scaffold03209-snap-gene-0.21, maker-scaffold03211-snap-gene-0.31, maker-scaffold03218-augustus-gene-0.21, maker-scaffold03220-augustus-gene-0.24, maker-scaffold03246-augustus-gene-0.17, maker-scaffold03281-augustus-gene-0.22, maker-scaffold03365-snap-gene-0.23, maker-scaffold03374-snap-gene-0.21, maker-scaffold03404-snap-gene-0.36, maker-scaffold03442-snap-gene-0.19, maker-scaffold03486-augustus-gene-0.14, maker-scaffold03536-augustus-gene-0.17, maker-scaffold03565-augustus-gene-0.16, maker-scaffold03576-augustus-gene-0.14, maker-scaffold03581-augustus-gene-0.15, maker-scaffold03589-augustus-gene-0.20, maker-scaffold03592-snap-gene-0.25, maker-scaffold03599-snap-gene-0.22, maker-scaffold03621-snap-gene-0.31, maker-scaffold03624-snap-gene-0.21, maker-scaffold03709-snap-gene-0.15, maker-scaffold03712-snap-gene-0.20, maker-scaffold03719-snap-gene-0.18, maker-scaffold03764-augustus-gene-0.7, maker-scaffold03821-snap-gene-0.17,
maker-scaffold03830-augustus-gene-0.16, maker-scaffold03857-augustus-gene-0.23, maker-scaffold03899-augustus-gene-0.19, maker-scaffold03923-snap-gene-0.15, maker-scaffold03940-augustus-gene-0.18, maker-scaffold03957-snap-gene-0.30, maker-scaffold03989-snap-gene-0.14, maker-scaffold03990-snap-gene-0.20, maker-scaffold04023-augustus-gene-0.21, maker-scaffold04035-augustus-gene-0.13, maker-scaffold04045-snap-gene-0.28, maker-scaffold04066-augustus-gene-0.18, maker-scaffold04069-snap-gene-0.18, maker-scaffold04091-augustus-gene-0.21, maker-scaffold04094-augustus-gene-0.12, maker-scaffold04101-snap-gene-0.20, maker-scaffold04222-augustus-gene-0.11, maker-scaffold04266-snap-gene-0.13, maker-scaffold04316-snap-gene-0.20, maker-scaffold04362-snap-gene-0.22, maker-scaffold04430-augustus-gene-0.14, maker-scaffold04435-snap-gene-0.21, maker-scaffold04459-snap-gene-0.25, maker-scaffold04459-snap-gene-0.26, maker-scaffold04469-snap-gene-0.20,
maker-scaffold04502-snap-gene-0.30, maker-scaffold04530-augustus-gene-0.14, maker-scaffold04545-augustus-gene-0.17, maker-scaffold04559-snap-gene-0.24, maker-scaffold04695-augustus-gene-0.15, maker-scaffold04724-snap-gene-0.20, maker-scaffold04764-augustus-gene-0.14, maker-scaffold04872-snap-gene-0.13, maker-scaffold04909-augustus-gene-0.29, maker-scaffold04972-snap-gene-0.10, maker-scaffold04984-snap-gene-0.18, maker-scaffold04992-augustus-gene-0.12, maker-scaffold05003-augustus-gene-0.16, maker-scaffold05004-snap-gene-0.13, maker-scaffold05071-snap-gene-0.23, maker-scaffold05080-augustus-gene-0.12, maker-scaffold05160-augustus-gene-0.10, maker-scaffold05163-augustus-gene-0.15, maker-scaffold05253-snap-gene-0.15, maker-scaffold05257-augustus-gene-0.10, maker-scaffold05266-snap-gene-0.31, maker-scaffold05282-augustus-gene-0.18, maker-scaffold05292-snap-gene-0.14, maker-scaffold05333-snap-gene-0.24, maker-scaffold05359-augustus-gene-0.19,
maker-scaffold05401-augustus-gene-0.19, maker-scaffold05403-augustus-gene-0.18, maker-scaffold05435-snap-gene-0.20, maker-scaffold05484-snap-gene-0.20, maker-scaffold05501-snap-gene-0.14, maker-scaffold05683-augustus-gene-0.11, maker-scaffold05697-augustus-gene-0.28, maker-scaffold05781-snap-gene-0.18, maker-scaffold05831-snap-gene-0.11, maker-scaffold05858-augustus-gene-0.10, maker-scaffold05879-snap-gene-0.9, maker-scaffold05926-augustus-gene-0.13, maker-scaffold05944-augustus-gene-0.25, maker-scaffold06043-augustus-gene-0.13, maker-scaffold06144-snap-gene-0.16, maker-scaffold06172-augustus-gene-0.15, maker-scaffold06209-snap-gene-0.16, maker-scaffold06261-augustus-gene-0.11, maker-scaffold06267-augustus-gene-0.20, maker-scaffold06366-snap-gene-0.27, maker-scaffold06367-snap-gene-0.10, maker-scaffold06384-snap-gene-0.18, maker-scaffold06386-augustus-gene-0.17, maker-scaffold06447-snap-gene-0.18, maker-scaffold06512-snap-gene-0.14,
maker-scaffold06610-augustus-gene-0.21, maker-scaffold06709-augustus-gene-0.16, maker-scaffold06721-snap-gene-0.13, maker-scaffold06749-augustus-gene-0.18, maker-scaffold06881-snap-gene-0.12, maker-scaffold06997-snap-gene-0.15, maker-scaffold07033-augustus-gene-0.17, maker-scaffold07041-snap-gene-0.3, maker-scaffold07053-augustus-gene-0.17, maker-scaffold07079-augustus-gene-0.26, maker-scaffold07094-snap-gene-0.10, maker-scaffold07121-snap-gene-0.6, maker-scaffold07127-augustus-gene-0.11, maker-scaffold07140-snap-gene-0.20, maker-scaffold07175-augustus-gene-0.11, maker-scaffold07176-augustus-gene-0.13, maker-scaffold07189-augustus-gene-0.10, maker-scaffold07251-augustus-gene-0.9, maker-scaffold07351-augustus-gene-0.17, maker-scaffold07377-snap-gene-0.16, maker-scaffold07438-augustus-gene-0.17, maker-scaffold07442-augustus-gene-0.15, maker-scaffold07459-snap-gene-0.9, maker-scaffold07461-augustus-gene-0.14, maker-scaffold07463-augustus-gene-0.10,
maker-scaffold07503-augustus-gene-0.14, maker-scaffold07510-snap-gene-0.9, maker-scaffold07541-snap-gene-0.18, maker-scaffold07597-augustus-gene-0.15, maker-scaffold07614-augustus-gene-0.15, maker-scaffold07623-augustus-gene-0.8, maker-scaffold07677-snap-gene-0.13, maker-scaffold07776-snap-gene-0.7, maker-scaffold07833-augustus-gene-0.11, maker-scaffold07835-snap-gene-0.14, maker-scaffold07867-snap-gene-0.24, maker-scaffold07896-snap-gene-0.16, maker-scaffold07936-snap-gene-0.8, maker-scaffold08000-snap-gene-0.14, maker-scaffold08094-augustus-gene-0.10, maker-scaffold08188-augustus-gene-0.7, maker-scaffold08224-snap-gene-0.16, maker-scaffold08314-augustus-gene-0.13, maker-scaffold08326-augustus-gene-0.6, maker-scaffold08329-snap-gene-0.16, maker-scaffold08359-snap-gene-0.7, maker-scaffold08489-snap-gene-0.5, maker-scaffold08490-augustus-gene-0.14, maker-scaffold08522-snap-gene-0.17, maker-scaffold08539-snap-gene-0.15,
maker-scaffold08577-augustus-gene-0.12, maker-scaffold08638-snap-gene-0.12, maker-scaffold08646-snap-gene-0.6, maker-scaffold08665-augustus-gene-0.16, maker-scaffold08687-augustus-gene-0.3, maker-scaffold08748-snap-gene-0.7, maker-scaffold08824-augustus-gene-0.8, maker-scaffold08826-snap-gene-0.16, maker-scaffold08837-augustus-gene-0.11, maker-scaffold08900-snap-gene-0.20, maker-scaffold08974-augustus-gene-0.10, maker-scaffold09027-snap-gene-0.9, maker-scaffold09080-augustus-gene-0.4, maker-scaffold09147-augustus-gene-0.6, maker-scaffold09156-augustus-gene-0.6, maker-scaffold09193-augustus-gene-0.9, maker-scaffold09260-snap-gene-0.5, maker-scaffold09269-augustus-gene-0.14, maker-scaffold09409-augustus-gene-0.6, maker-scaffold09439-snap-gene-0.10, maker-scaffold09465-snap-gene-0.15, maker-scaffold09490-augustus-gene-0.10, maker-scaffold09816-augustus-gene-0.13, maker-scaffold09840-augustus-gene-0.8, maker-scaffold09884-augustus-gene-0.5,
maker-scaffold09914-snap-gene-0.6, maker-scaffold09955-snap-gene-0.9, maker-scaffold10098-snap-gene-0.9, maker-scaffold10241-augustus-gene-0.12, maker-scaffold10394-snap-gene-0.13, maker-scaffold10447-snap-gene-0.12, maker-scaffold10510-snap-gene-0.8, maker-scaffold10518-augustus-gene-0.11, maker-scaffold10546-snap-gene-0.13, maker-scaffold10580-augustus-gene-0.8, maker-scaffold10776-snap-gene-0.4, maker-scaffold10802-augustus-gene-0.9, maker-scaffold10873-augustus-gene-0.16, maker-scaffold10920-snap-gene-0.12, maker-scaffold10929-augustus-gene-0.9, maker-scaffold11028-augustus-gene-0.4, maker-scaffold11251-snap-gene-0.10, maker-scaffold11263-snap-gene-0.4, maker-scaffold11278-snap-gene-0.7, maker-scaffold11430-snap-gene-0.8, maker-scaffold11457-snap-gene-0.9, maker-scaffold11556-augustus-gene-0.6, maker-scaffold11588-augustus-gene-0.6, maker-scaffold11591-augustus-gene-0.11, maker-scaffold11684-snap-gene-0.7,
maker-scaffold11783-snap-gene-0.6, maker-scaffold11948-snap-gene-0.9, maker-scaffold11979-snap-gene-0.9, maker-scaffold12034-augustus-gene-0.9, maker-scaffold12320-augustus-gene-0.18, maker-scaffold12356-snap-gene-0.3, maker-scaffold12368-snap-gene-0.5, maker-scaffold12387-snap-gene-0.6, maker-scaffold12543-snap-gene-0.4, maker-scaffold12746-snap-gene-0.10, maker-scaffold12794-snap-gene-0.7, maker-scaffold12817-snap-gene-0.7, maker-scaffold12846-snap-gene-0.6, maker-scaffold12948-augustus-gene-0.11, maker-scaffold13469-snap-gene-0.9, maker-scaffold13594-augustus-gene-0.7, maker-scaffold13618-snap-gene-0.4, maker-scaffold13678-snap-gene-0.5, maker-scaffold13781-augustus-gene-0.6, maker-scaffold13801-snap-gene-0.3, maker-scaffold13841-augustus-gene-0.5, maker-scaffold13848-augustus-gene-0.5, maker-scaffold14034-augustus-gene-0.5, maker-scaffold14123-snap-gene-0.4, maker-scaffold14266-snap-gene-0.8,
maker-scaffold14294-augustus-gene-0.5, maker-scaffold14426-augustus-gene-0.5, maker-scaffold14520-augustus-gene-0.10, maker-scaffold14549-snap-gene-0.7, maker-scaffold14798-snap-gene-0.4, maker-scaffold15024-snap-gene-0.7, maker-scaffold15171-augustus-gene-0.6, maker-scaffold15290-snap-gene-0.6, maker-scaffold15429-snap-gene-0.5, maker-scaffold15481-snap-gene-0.10, maker-scaffold15608-snap-gene-0.9, maker-scaffold15736-snap-gene-0.6, maker-scaffold15846-augustus-gene-0.3, maker-scaffold15960-snap-gene-0.12, maker-scaffold16015-snap-gene-0.10, maker-scaffold16392-augustus-gene-0.0, maker-scaffold16568-augustus-gene-0.2, maker-scaffold16671-snap-gene-0.5, maker-scaffold16924-snap-gene-0.3, maker-scaffold17118-snap-gene-0.3, maker-scaffold17270-augustus-gene-0.4, maker-scaffold17310-snap-gene-0.4, maker-scaffold17352-augustus-gene-0.7, maker-scaffold17585-snap-gene-0.5, maker-scaffold18196-snap-gene-0.6,
maker-scaffold18347-snap-gene-0.3, maker-scaffold18480-augustus-gene-0.2, maker-scaffold18506-augustus-gene-0.2, maker-scaffold18822-snap-gene-0.7, maker-scaffold18874-snap-gene-0.3, maker-scaffold18982-snap-gene-0.6, maker-scaffold19003-snap-gene-0.10, maker-scaffold19179-snap-gene-0.5, maker-scaffold19803-snap-gene-0.7, maker-scaffold20026-augustus-gene-0.2, maker-scaffold20063-augustus-gene-0.3, maker-scaffold20074-snap-gene-0.3, maker-scaffold20138-snap-gene-0.5, maker-scaffold20195-snap-gene-0.6, maker-scaffold20208-snap-gene-0.4, maker-scaffold20338-augustus-gene-0.2, maker-scaffold21021-augustus-gene-0.3, maker-scaffold21192-augustus-gene-0.4, maker-scaffold21659-snap-gene-0.3, maker-scaffold21710-snap-gene-0.6, maker-scaffold21844-augustus-gene-0.3, maker-scaffold21850-snap-gene-0.8, maker-scaffold22270-augustus-gene-0.2, maker-scaffold22384-snap-gene-0.5, maker-scaffold23371-augustus-gene-0.4,
maker-scaffold23598-snap-gene-0.5, maker-scaffold23696-augustus-gene-0.4, maker-scaffold23792-snap-gene-0.3, maker-scaffold23849-snap-gene-0.3, maker-scaffold24468-augustus-gene-0.4, maker-scaffold24555-snap-gene-0.4, maker-scaffold25847-snap-gene-0.3, maker-scaffold25957-augustus-gene-0.3, maker-scaffold26290-augustus-gene-0.2, maker-scaffold26399-augustus-gene-0.2, maker-scaffold26623-snap-gene-0.4, maker-scaffold26686-augustus-gene-0.2, maker-scaffold26819-snap-gene-0.6, maker-scaffold27193-snap-gene-0.3, maker-scaffold27382-augustus-gene-0.2, maker-scaffold27772-augustus-gene-0.0, maker-scaffold27775-augustus-gene-0.2, maker-scaffold27927-augustus-gene-0.2, maker-scaffold28002-augustus-gene-0.4, maker-scaffold28304-augustus-gene-0.2, maker-scaffold28318-snap-gene-0.2, maker-scaffold28734-snap-gene-0.4, maker-scaffold28889-snap-gene-0.3, maker-scaffold29169-augustus-gene-0.2, maker-scaffold30613-snap-gene-0.4,
maker-scaffold30631-augustus-gene-0.2, maker-scaffold31207-snap-gene-0.4, maker-scaffold33459-snap-gene-0.4, maker-scaffold35408-snap-gene-0.5, maker-scaffold36615-augustus-gene-0.7, maker-scaffold36767-augustus-gene-0.2, maker-scaffold38026-snap-gene-0.2, maker-scaffold39822-augustus-gene-0.2, maker-scaffold39907-augustus-gene-0.2, maker-scaffold40859-snap-gene-0.6, snap_masked-scaffold00001-abinit-gene-1.37, snap_masked-scaffold00189-abinit-gene-0.19, snap_masked-scaffold00198-abinit-gene-0.26, snap_masked-scaffold00221-abinit-gene-0.13, snap_masked-scaffold00282-abinit-gene-0.30, snap_masked-scaffold00292-abinit-gene-0.17, snap_masked-scaffold00339-abinit-gene-0.26, snap_masked-scaffold00350-abinit-gene-0.22, snap_masked-scaffold00453-abinit-gene-1.2, snap_masked-scaffold00562-abinit-gene-0.24, snap_masked-scaffold00587-abinit-gene-1.5, snap_masked-scaffold00861-abinit-gene-0.13, snap_masked-scaffold00900-abinit-gene-0.29, snap_masked-scaffold00903-abinit-gene-0.29, snap_masked-scaffold00936-abinit-gene-0.34,
snap_masked-scaffold01010-abinit-gene-0.27, snap_masked-scaffold01084-abinit-gene-0.18, snap_masked-scaffold01154-abinit-gene-0.28, snap_masked-scaffold01165-abinit-gene-0.23, snap_masked-scaffold01181-abinit-gene-0.38, snap_masked-scaffold01200-abinit-gene-0.15, snap_masked-scaffold01275-abinit-gene-0.22, snap_masked-scaffold01319-abinit-gene-0.20, snap_masked-scaffold01333-abinit-gene-0.11, snap_masked-scaffold01386-abinit-gene-0.32, snap_masked-scaffold01585-abinit-gene-0.19, snap_masked-scaffold01669-abinit-gene-0.14, snap_masked-scaffold01891-abinit-gene-0.24, snap_masked-scaffold01953-abinit-gene-0.15, snap_masked-scaffold02087-abinit-gene-0.7, snap_masked-scaffold02209-abinit-gene-0.36, snap_masked-scaffold02243-abinit-gene-0.26, snap_masked-scaffold02392-abinit-gene-0.9, snap_masked-scaffold02859-abinit-gene-0.26, snap_masked-scaffold03265-abinit-gene-0.18, snap_masked-scaffold03464-abinit-gene-0.12, snap_masked-scaffold03613-abinit-gene-0.17, snap_masked-scaffold03827-abinit-gene-0.8, snap_masked-scaffold04013-abinit-gene-0.21, snap_masked-scaffold04013-abinit-gene-0.23,
snap_masked-scaffold04125-abinit-gene-0.9, snap_masked-scaffold04530-abinit-gene-0.4, snap_masked-scaffold04846-abinit-gene-0.22, snap_masked-scaffold05134-abinit-gene-0.12, snap_masked-scaffold05393-abinit-gene-0.14, snap_masked-scaffold05436-abinit-gene-0.10, snap_masked-scaffold05558-abinit-gene-0.8, snap_masked-scaffold05802-abinit-gene-0.10, snap_masked-scaffold05926-abinit-gene-0.7, snap_masked-scaffold06095-abinit-gene-0.5, snap_masked-scaffold06137-abinit-gene-0.5, snap_masked-scaffold06152-abinit-gene-0.13, snap_masked-scaffold06694-abinit-gene-0.6, snap_masked-scaffold06776-abinit-gene-0.7, snap_masked-scaffold06845-abinit-gene-0.6, snap_masked-scaffold06931-abinit-gene-0.4, snap_masked-scaffold06957-abinit-gene-0.7, snap_masked-scaffold07236-abinit-gene-0.5, snap_masked-scaffold08412-abinit-gene-0.3, snap_masked-scaffold08522-abinit-gene-0.7, snap_masked-scaffold08706-abinit-gene-0.1, snap_masked-scaffold08739-abinit-gene-0.10, snap_masked-scaffold08856-abinit-gene-0.3, snap_masked-scaffold09001-abinit-gene-0.7, snap_masked-scaffold09329-abinit-gene-0.6,
snap_masked-scaffold09599-abinit-gene-0.14, snap_masked-scaffold09623-abinit-gene-0.10, snap_masked-scaffold09703-abinit-gene-0.2, snap_masked-scaffold10036-abinit-gene-0.11, snap_masked-scaffold10636-abinit-gene-0.2, snap_masked-scaffold11388-abinit-gene-0.1, snap_masked-scaffold11855-abinit-gene-0.9, snap_masked-scaffold11913-abinit-gene-0.3, snap_masked-scaffold12322-abinit-gene-0.5, snap_masked-scaffold12387-abinit-gene-0.4, snap_masked-scaffold12439-abinit-gene-0.5, snap_masked-scaffold12839-abinit-gene-0.7, snap_masked-scaffold12984-abinit-gene-0.4, snap_masked-scaffold13370-abinit-gene-0.3, snap_masked-scaffold13470-abinit-gene-0.8, snap_masked-scaffold13657-abinit-gene-0.5, snap_masked-scaffold14657-abinit-gene-0.3, snap_masked-scaffold14786-abinit-gene-0.1, snap_masked-scaffold15412-abinit-gene-0.1, snap_masked-scaffold15429-abinit-gene-0.2, snap_masked-scaffold15627-abinit-gene-0.3, snap_masked-scaffold15797-abinit-gene-0.9, snap_masked-scaffold17540-abinit-gene-0.4, snap_masked-scaffold17713-abinit-gene-0.2, snap_masked-scaffold18558-abinit-gene-0.4,
snap_masked-scaffold19599-abinit-gene-0.1, snap_masked-scaffold20936-abinit-gene-0.2, snap_masked-scaffold21053-abinit-gene-0.6, snap_masked-scaffold21705-abinit-gene-0.1, snap_masked-scaffold22892-abinit-gene-0.1, snap_masked-scaffold23433-abinit-gene-0.3, snap_masked-scaffold24008-abinit-gene-0.2, snap_masked-scaffold24079-abinit-gene-0.3, snap_masked-scaffold25202-abinit-gene-0.5, snap_masked-scaffold26012-abinit-gene-0.1, snap_masked-scaffold26606-abinit-gene-0.1, snap_masked-scaffold28267-abinit-gene-0.1, snap_masked-scaffold28814-abinit-gene-0.7, snap_masked-scaffold32290-abinit-gene-0.1, snap_masked-scaffold33008-abinit-gene-0.1, snap_masked-scaffold36664-abinit-gene-0.4, snap_masked-scaffold36678-abinit-gene-0.4, snap_masked-scaffold40967-abinit-gene-0.3
